Chorismate biosynthesis in Terrimesophilobacter mesophilus

Class: Metabolic intermediate biosynthesis. Proteins placed by automatic annotation (unreviewed entries).

Sub-pathway: chorismate from D-erythrose 4-phosphate and phosphoenolpyruvate
Step 1 of 7: 3-deoxy-7-phosphoheptulonate synthase (EC 2.5.1.54). Genes: E3N84_01960 (A0A4R8VA36)
  D-erythrose 4-phosphate + phosphoenolpyruvate + H2O = 7-phospho-2-dehydro-3-deoxy-D-arabino-heptonate + phosphate [RHEA:14717]
Step 2 of 7: 3-dehydroquinate synthase (EC 4.2.3.4). Genes: aroB (E3N84_01040, A0A4R8V7Z9)
  7-phospho-2-dehydro-3-deoxy-D-arabino-heptonate = 3-dehydroquinate + phosphate [RHEA:21968]
Step 3 of 7: 3-dehydroquinate dehydratase (EC 4.2.1.10). Genes: aroQ (E3N84_01045, A0A4R8V6S1)
  3-dehydroquinate = 3-dehydroshikimate + H2O [RHEA:21096]
Step 5 of 7: shikimate kinase (EC 2.7.1.71). Genes: aroK (E3N84_01035, A0A4R8V9W6)
  shikimate + ATP = 3-phosphoshikimate + ADP + H(+) [RHEA:13121]
Step 6 of 7: 3-phosphoshikimate 1-carboxyvinyltransferase (EC 2.5.1.19). Genes: aroA (E3N84_11485, A0A4R8VFI5)
  3-phosphoshikimate + phosphoenolpyruvate = 5-O-(1-carboxyvinyl)-3-phosphoshikimate + phosphate [RHEA:21256]
Step 7 of 7: chorismate synthase (EC 4.2.3.5). Genes: aroC (E3N84_01030, A0A4R8V6Q2)
  5-O-(1-carboxyvinyl)-3-phosphoshikimate = chorismate + phosphate [RHEA:21020]
